UDP-alpha-D-glucuronate biosynthesis in Edolisoma coerulescens

Class: Nucleotide-sugar biosynthesis. Proteins placed by automatic annotation (unreviewed entries).

Sub-pathway: UDP-alpha-D-glucuronate from UDP-alpha-D-glucose
Step 1 of 1: UDP-glucose 6-dehydrogenase (EC 1.1.1.22). Genes: Ugdh (EDOCOE_R11433, A0A7K9NK66)
  UDP-alpha-D-glucose + 2 NAD(+) + H2O = UDP-alpha-D-glucuronate + 2 NADH + 3 H(+) [RHEA:23596]
